Protoheme biosynthesis in Homo sapiens

Class: Porphyrin-containing compound metabolism. Proteins placed by automatic annotation (unreviewed entries).

Sub-pathway: protoheme from protoporphyrin-IX
Step 1 of 1: protoporphyrin ferrochelatase (EC 4.98.1.1). Genes: B4DSA4, FECH (K7EJX5), Q53FU1, Q5TZY0, DKFZp686P18130 (Q7KZA3)
  heme b + 2 H(+) = protoporphyrin IX + Fe(2+) [RHEA:22584]
